# Two-component system - Erysipelothrix inopinata
KEGG pathway eio02020
Organism: Erysipelothrix inopinata (Prokaryotes > Bacteria > other Bacillota > Erysipelothrix)
Genes are placed on KEGG's reference pathway by orthology. The organism may not use every step.
Class: Environmental Information Processing > Signal transduction

Interactions and regulation (reference wiring, genes placed by orthology)
Key: -> activation, -| inhibition, => induced expression, =| repressed expression, --- binding, -+- dissociation, ..> indirect effect, -/- lost interaction, ... state change.
Orthophosphate is linked to H9L01_08730 [phoR] (relation type not given)
H9L01_08730 [phoR] -> H9L01_08735 [phoB1] (phosphorylation)
H9L01_01650 [cssS] -> H9L01_01655 [cssR] (phosphorylation)
Potassium cation -> H9L01_07345 [kdpD]
H9L01_07345 [kdpD] -> H9L01_07350 [kdpE] (phosphorylation)
H9L01_07350 [kdpE] => kdpA; kdpB; H9L01_07370 [kdpC]
H9L01_05375 [rpoN] => H9L01_00090 [pilA]
H9L01_01180 [yesM]/H9L01_04565 [yesM] -> H9L01_01175 [yesN]/H9L01_04570 [yesN] (phosphorylation)

Genes
H9L01_08730: two-component sensor histidine kinase [K07636; EC 2.7.13.3]
H9L01_08735: response regulator transcription factor [K07658]
H9L01_08725: substrate-binding domain-containing protein [K02040]
H9L01_01650: HAMP domain-containing histidine kinase [K07650; EC 2.7.13.3]
H9L01_01655: response regulator transcription factor [K07770]
H9L01_07345: sensor histidine kinase KdpD [K07646; EC 2.7.13.3]
H9L01_07350: response regulator transcription factor [K07667]
kdpA (H9L01_07360): potassium-transporting ATPase subunit A [K01546]
kdpB (H9L01_07365): potassium-transporting ATPase subunit KdpB [K01547; EC 7.2.2.6]
H9L01_07370: potassium-transporting ATPase subunit C [K01548]
H9L01_08390: response regulator transcription factor [K07775]
H9L01_06315: response regulator transcription factor [K07775]
dnaA (H9L01_02905): chromosomal replication initiator protein DnaA [K02313]
H9L01_07735: M15 family metallopeptidase [K07260; EC 3.4.17.14]
H9L01_03820: response regulator transcription factor [K18987]
citC (H9L01_06280): [citrate (pro-3S)-lyase] ligase [K01910; EC 6.2.1.22]
citD (H9L01_06285): citrate lyase acyl carrier protein [K01646]
H9L01_06290: HpcH/HpaI aldolase/citrate lyase family protein [K01644; EC 4.1.3.34]
citF (H9L01_06295): citrate lyase subunit alpha [K01643; EC 2.8.3.10]
citX (H9L01_06300): citrate lyase holo-[acyl-carrier protein] synthase [K05964; EC 2.7.7.61]
citG (H9L01_06230): triphosphoribosyl-dephospho-CoA synthase CitG [K05966; EC 2.4.2.52]
H9L01_09615: citrate lyase holo-[acyl-carrier protein] synthase [K13927; EC 2.7.7.61, 2.4.2.52]
H9L01_03290: NADP-dependent malic enzyme [K00027; EC 1.1.1.38]
H9L01_01405: CpaF family protein [K02283; EC 7.4.2.8]
H9L01_02535: acetyl-CoA C-acetyltransferase [K00626; EC 2.3.1.9]
H9L01_05375: hypothetical protein [K03092]
H9L01_00090: prepilin-type N-terminal cleavage/methylation domain-containing protein [K02650]
H9L01_01180: sensor histidine kinase [K07718; EC 2.7.13.3]
H9L01_04565: histidine kinase [K07718; EC 2.7.13.3]
H9L01_01175: response regulator transcription factor [K07720]
H9L01_04570: response regulator [K07720]
H9L01_01365: low molecular weight phosphotyrosine protein phosphatase [K25307; EC 3.1.3.48]
